Tetrahydrofolate interconversion in Mucilaginibacter oryzae

Class: One-carbon metabolism. Proteins placed by automatic annotation (unreviewed entries).

Member: glycine hydroxymethyltransferase (EC 2.1.2.1). Genes: glyA (LX99_03367, A0A316H918)
  (6R)-5,10-methylene-5,6,7,8-tetrahydrofolate + glycine + H2O = (6S)-5,6,7,8-tetrahydrofolate + L-serine [RHEA:15481]
Member: methylenetetrahydrofolate reductase (NADH) (EC 1.5.1.54); methylenetetrahydrofolate reductase [NAD(P)H] (EC 1.5.1.20). Genes: LX99_04903 (A0A316HBJ9)
  (6S)-5-methyl-5,6,7,8-tetrahydrofolate + NAD(+) = (6R)-5,10-methylene-5,6,7,8-tetrahydrofolate + NADH + H(+) [RHEA:19821]
Member: methylenetetrahydrofolate dehydrogenase (NADP(+)) (EC 1.5.1.5); methenyltetrahydrofolate cyclohydrolase (EC 3.5.4.9). Genes: folD (LX99_01361, A0A316HE96)
  (6R)-5,10-methylene-5,6,7,8-tetrahydrofolate + NADP(+) = (6R)-5,10-methenyltetrahydrofolate + NADPH [RHEA:22812]
  (6R)-5,10-methenyltetrahydrofolate + H2O = (6R)-10-formyltetrahydrofolate + H(+) [RHEA:23700]
